Chondroitin sulfate/dermatan sulfate metabolism

Organism: Mus musculus
Source: Reactome R-MMU-1793185; GO: proteoglycan metabolic process (GO:0006029)

Inferred computationally, by protein orthology, from the curated human pathway; names of forms and residue numbers follow that pathway's proteins.

Parent pathway: Glycosaminoglycan metabolism
Contains the pathways:
- CS/DS degradation
- CS-GAG biosynthesis
- DS-GAG biosynthesis

References, PMID: 12213784, 12512856, 17239764

Genes (sub-pathways included) (37): Arsb, Bcan, Bgn, Chpf, Chpf2, Chst11, Chst12, Chst13, Chst14, Chst15, Chst3, Chst7, Chst9, Chsy1, Chsy3, Csgalnact1, Csgalnact2, Cspg4, Cspg5, Dcn, Dse, Dsel, Glb1, Glb1l, Glb1l2, Glb1l3, Gusb, Hexa, Hexb, Hyal1, Hyal3, Hyal4, Ids, Idua, Ncan, Ust, Vcan